Polypeptide chain elongation in Ameyamaea chiangmaiensis

Class: Protein biosynthesis. Proteins placed by automatic annotation (unreviewed entries).

Other members. Genes: efp (HUK82_11805, A0A850PIZ4)
